One subsystem of EMBL GEMs Cohnella thermotolerans DSM 17683, a genome-scale metabolic model of Cohnella thermotolerans DSM 17683: 21 reactions and 28 genes.
The model file names no subsystems; reactions are grouped by the subsystem or pathway that their identifiers have in BiGG, VMH, KEGG or MetaCyc, so a group may be only a fragment of its pathway.

- D-Erythrose 4-phosphate + H2O + Phosphoenolpyruvate -> 2-Dehydro-3-deoxy-D-arabino-heptonate 7-phosphate + Phosphate in the cytosol. 3-deoxy-D-arabino-heptulosonate 7-phosphate synthetase (EC 2.5.1.54), encoded by WP_027092271.1 or WP_027092400.1 or WP_027092761.1.
- 2-Dehydro-3-deoxy-D-arabino-heptonate 7-phosphate -> 3-Dehydroquinate + Phosphate in the cytosol. 3-dehydroquinate synthase (EC 4.2.3.4), encoded by WP_035157168.1.
- 3-Dehydroquinate -> 3-Dehydroshikimate + H2O in the cytosol. 3-dehydroquinate dehydratase, irreversible (EC 4.2.1.10), encoded by WP_027093781.1.
- 3-Dehydroshikimate + H+ + NADPH <-> NADP+ + Shikimate in the cytosol. Shikimate dehydrogenase (EC 1.1.1.282), encoded by WP_027091202.1.
- ATP + Shikimate -> ADP + H+ + Shikimate 5-phosphate in the cytosol. Shikimate kinase (EC 2.7.1.71), encoded by WP_035154431.1.
- Phosphoenolpyruvate + Shikimate 5-phosphate <-> 5-O-(1-Carboxyvinyl)-3-phosphoshikimate + Phosphate in the cytosol. 3-phosphoshikimate 1-carboxyvinyltransferase (EC 2.5.1.19), encoded by WP_027091000.1 or WP_084423068.1.
- 5-O-(1-Carboxyvinyl)-3-phosphoshikimate -> Chorismate + Phosphate in the cytosol. Chorismate synthase (EC 4.2.3.5), encoded by WP_027093646.1.
- Chorismate + L-Glutamine -> Anthranilate + L-Glutamate + H+ + Pyruvate in the cytosol. Anthranilate synthase (EC 4.1.3.27), encoded by WP_027092169.1 and WP_027093643.1.
- Anthranilate + 5-Phospho-alpha-D-ribose 1-diphosphate -> Diphosphate + N-(5-Phospho-D-ribosyl)anthranilate in the cytosol. Anthranilate phosphoribosyltransferase (EC 2.4.2.18), encoded by WP_027093642.1.
- N-(5-Phospho-D-ribosyl)anthranilate -> 1-(2-Carboxyphenylamino)-1-deoxy-D-ribulose 5-phosphate in the cytosol. Phosphoribosylanthranilate isomerase (irreversible) (EC 5.3.1.24), encoded by WP_027093640.1.
- 1-(2-Carboxyphenylamino)-1-deoxy-D-ribulose 5-phosphate + H+ -> C'-(3-Indolyl)-glycerol 3-phosphate + CO2 + H2O in the cytosol. Indole-3-glycerol-phosphate synthase (EC 4.1.1.48), encoded by WP_027093641.1.
- C'-(3-Indolyl)-glycerol 3-phosphate + L-Serine -> Glyceraldehyde 3-phosphate + H2O + L-Tryptophan in the cytosol. Tryptophan synthase (indoleglycerol phosphate) (EC 4.2.1.20), encoded by WP_027093638.1 and WP_027093639.1.
- C'-(3-Indolyl)-glycerol 3-phosphate -> Glyceraldehyde 3-phosphate + Indole in the cytosol. Tryptophan synthase (indoleglycerol phosphate) (EC 4.2.1.20), encoded by WP_027093638.1.
- Indole + L-Serine -> H2O + L-Tryptophan in the cytosol. Tryptophan synthase (indole) (EC 4.2.1.20), encoded by WP_027093639.1.
- 2-Oxoglutarate + L-Phenylalanine <-> L-Glutamate + Phenylpyruvate in the cytosol. Phenylalanine transaminase (EC 2.6.1.9), encoded by WP_027091627.1 or WP_027091634.1 or WP_027092085.1 or WP_027092551.1 or WP_027092623.1 or WP_027093637.1 or WP_051318437.1.
- 2-Oxoglutarate + L-Tyrosine <-> 3-(4-Hydroxyphenyl)pyruvate + L-Glutamate in the cytosol. Tyrosine transaminase (EC 2.6.1.1, 2.6.1.5, 2.6.1.57), encoded by WP_027091627.1 or WP_027091634.1 or WP_027092085.1 or WP_027092623.1 or WP_027093637.1 or WP_051318437.1.
- CoA + Phenylpyruvate + Ferredoxin (oxidized form 4:2) <-> CO2 + H+ + Phenylacetyl-CoA + Ferredoxin (reduced form 4:2) in the cytosol. Indolepyruvate ferredoxin oxidoreductase (phenylpyvurate), no gene assigned.
- Chorismate -> Prephenate in the cytosol. Chorismate mutase (EC 5.4.99.5), encoded by WP_027092271.1 or WP_027092400.1 or WP_027092691.1 or WP_027092761.1 or WP_027093644.1.
- NAD+ + Prephenate -> 3-(4-Hydroxyphenyl)pyruvate + CO2 + NADH in the cytosol. Prephenate dehydrogenase (EC 1.3.1.12), encoded by WP_051318391.1.
- H+ + Prephenate -> CO2 + H2O + Phenylpyruvate in the cytosol. Prephenate dehydratase (EC 4.2.1.91), encoded by WP_027092693.1.
- H+ + Indolepyruvate <-> CO2 + Indole 3 acetaldehyde in the cytosol. Indole 3 pyruvate decarboxylase (EC 4.1.1.74), no gene assigned.

Subsystem: Tyrosine, Tryptophan, and Phenylalanine Metabolism